KN538736.1_FG054 targets
Oryza longistaminata, PlantRegMap

Method: promoter motif matches that lie in conserved elements or pass the FunTFBS conservation filter

Targets with a functional binding site (FunTFBS) (7):
KN538732.1_FG001, KN538976.1_FG008, KN539371.1_FG008, KN539829.1_FG014, KN539879.1_FG006, KN540538.1_FG006, KN541848.1_FG002

Targets with a motif in a conserved element (16):
KN539741.1_FG004, KN539195.1_FG013, KN539879.1_FG002, KN540179.1_FG005, KN539465.1_FG006, KN540897.1_FG002, KN538833.1_FG012, KN538691.1_FG048, KN538826.1_FG060, KN538685.1_FG008, KN538733.1_FG007, KN538789.1_FG031, KN538991.1_FG004, KN538935.1_FG004, KN540091.1_FG003, KN540470.1_FG006
